Target: ZMAT3
Organism: Homo sapiens
Evidence: text mining, prediction, high-throughput screens or automatic expansion of pathway diagrams; not curated as such by hand
Identifier: Q9HA38
Protein name: Zinc finger matrin-type protein 3

Text-mined or predicted regulation:
TP73 (Tumor protein p73) regulates transcription of ZMAT3 [HTRIdb, ReMap, DoRothEA confidence D; PMID 21245298]
ZNF91 (Zinc finger protein 91) induces transcription of ZMAT3 [ExTRI; PMID 21394102]
Transcription factors without a cited paper, each regulates transcription of ZMAT3: CTCF, E2F4, EGR1, FOS, FOXA1, GATA3, HNF4A, MITF, PRDM14, STAT1, TFAP2C [PAZAR, DoRothEA confidence D]; ETS1 [HOCOMOCO, PAZAR, DoRothEA confidence C]; GTF2B, RUNX3 [ReMap, DoRothEA confidence D]